Vesicle trafficking > post-Golgi trafficking > target membrane fusion > membrane fusion complexes > Qc-type SNARE components > SYP5-group component
Selaginella moellendorffii, MapMan bin assignment (PLAZA 5.0)

Identifier: 22.3.5.1.4.1
Parent bin: Vesicle trafficking > post-Golgi trafficking > target membrane fusion > membrane fusion complexes > Qc-type SNARE components

Genes assigned to this bin (1):
- SMO116G0492
